Organism: Geovibrio thiophilus DSM 11263, genome GCF_004087915.1 (Deferribacterota); 3 of 8 orthologous groups of one pathway present.

- dxs, Deoxyxylulose-5-phosphate synthase (COG1154; EC 2.2.1.7): EP073_RS09230 (WP_128466861.1, 621 aa)
  D-glyceraldehyde 3-phosphate + pyruvate + H(+) = 1-deoxy-D-xylulose 5-phosphate + CO2
- pdxA, 4-hydroxy-L-threonine phosphate dehydrogenase PdxA (COG1995; EC 1.1.1.262): EP073_RS08990 (WP_241653987.1, 317 aa)
  4-(phosphooxy)-L-threonine + NAD(+) = 3-amino-2-oxopropyl phosphate + CO2 + NADH
- pdxJ, Pyridoxine 5'-phosphate synthase PdxJ (COG0854; EC 2.6.99.2): EP073_RS06350 (WP_128466327.1, 244 aa)
  3-amino-2-oxopropyl phosphate + 1-deoxy-D-xylulose 5-phosphate = pyridoxine 5'-phosphate + phosphate + 2 H2O + H(+)
Not found in this genome: PdxB (COG1052), pdxK (COG2240), pdxH (COG0259), SNZ1 (COG0214), SNZ2 (COG0311)

Pathway or system: Pyridoxal phosphate biosynthesis.
